Organism: Pleomorphomonas SM30, genome GCA_003966995.1 (Alphaproteobacteria); 3 of 5 orthologous groups of one pathway present.

- XapA, Purine nucleoside phosphorylase (COG0005; EC 2.4.2.1): OHA_1_02799 (BBE73190.1, 272 aa)
  (1) a purine D-ribonucleoside + phosphate = a purine nucleobase + alpha-D-ribose 1-phosphate. (2) a purine 2'-deoxy-D-ribonucleoside + phosphate = a purine nucleobase + 2-deoxy-alpha-D-ribose 1-phosphate
- Apt, Adenine/guanine phosphoribosyltransferases (COG0503; EC 2.4.2.7): OHA_1_00058 (BBE70495.1, 172 aa), OHA_1_04124 (BBE74493.1, 175 aa)
  AMP + diphosphate = 5-phospho-alpha-D-ribose 1-diphosphate + adenine
- HptA, Hypoxanthine-guanine phosphoribosyltransferase (COG0634; EC 2.4.2.8): OHA_1_02731 (BBE73125.1, 215 aa)
  IMP + diphosphate = hypoxanthine + 5-phospho-alpha-D-ribose 1-diphosphate
Not found in this genome: DeoD (COG0813), Hpt1 (COG2236)

Pathway or system: Purine salvage.
